Cell cycle organisation > cytokinesis > cell-plate formation > phragmoplastin-interacting factor (PHIP1)
Quercus lobata, MapMan bin assignment (PLAZA 5.0)

Identifier: 13.4.2.7
Parent bin: Cell cycle organisation > cytokinesis > cell-plate formation

Genes assigned to this bin (1):
- PHIP1 (phragmoplastin interacting protein 1)
